Pathway: Indole alkaloid biosynthesis - Colletotrichum higginsianum
KEGG pathway chig00901
Organism: Colletotrichum higginsianum (Eukaryotes > Fungi > Ascomycetes > Sordariomycetes)
Projected from a reference pathway through KEGG orthologs, so not all of it need apply to this organism.
Only part of this genome's gene assignments is listed here.
Class: Metabolism > Biosynthesis of other secondary metabolites

Reactions
* L-Tryptophan => Tryptamine. L-Tryptophan <=> Tryptamine + CO2 (R00685, EC 4.1.1.105, 4.1.1.28). Catalysed by aromatic-L-amino-acid/L-tryptophan decarboxylase: CH63R_04814.
